A KEGG organism pathway
Organism: Mycoplasmopsis synoviae 53 (Prokaryotes > Bacteria > Mycoplasmatota > Mycoplasmopsis)
The steps and any description are KEGG's general ones. This genome's genes are matched to them by orthology.

Reaction sequence 1:
Step 1: Pyruvate + Thiamin diphosphate => 2-(alpha-Hydroxyethyl)thiamine diphosphate. Pyruvate + Thiamin diphosphate <=> 2-(alpha-Hydroxyethyl)thiamine diphosphate + CO2 (R00014, EC 1.2.4.1). Catalysed by pyruvate dehydrogenase E1 component subunit alpha: pdhA (MS53_0272); pyruvate dehydrogenase E1 component subunit beta: pdhB (MS53_0273).
Step 2: 2-(alpha-Hydroxyethyl)thiamine diphosphate + Enzyme N6-(lipoyl)lysine <=> [Dihydrolipoyllysine-residue acetyltransferase] S-acetyldihydrolipoyllysine + Thiamin diphosphate (R03270, EC 1.2.4.1). Catalysed by pyruvate dehydrogenase E1 component subunit alpha: pdhA; pyruvate dehydrogenase E1 component subunit beta: pdhB.
Step 3: [Dihydrolipoyllysine-residue acetyltransferase] S-acetyldihydrolipoyllysine <=> Acetyl-CoA + Enzyme N6-(dihydrolipoyl)lysine. Acetyl-CoA + Enzyme N6-(dihydrolipoyl)lysine <=> CoA + [Dihydrolipoyllysine-residue acetyltransferase] S-acetyldihydrolipoyllysine (R02569, EC 2.3.1.12). Catalysed by pyruvate dehydrogenase E2 component (dihydrolipoyllysine-residue acetyltransferase): pdhC (MS53_0274).
* Alternative to steps 1-3: Pyruvate => Acetyl-CoA. Pyruvate + CoA + NAD+ <=> Acetyl-CoA + CO2 + NADH + H+ (R00209, EC 1.2.1.104). Catalysed by pyruvate dehydrogenase E1 component subunit alpha: pdhA; pyruvate dehydrogenase E1 component subunit beta: pdhB; dihydrolipoyl dehydrogenase: pdhD (MS53_0275); pyruvate dehydrogenase E2 component (dihydrolipoyllysine-residue acetyltransferase): pdhC.
Step 4: Enzyme N6-(dihydrolipoyl)lysine <=> Enzyme N6-(lipoyl)lysine. Enzyme N6-(dihydrolipoyl)lysine + NAD+ <=> Enzyme N6-(lipoyl)lysine + NADH + H+ (R07618, EC 1.8.1.4). Catalysed by dihydrolipoyl dehydrogenase: pdhD.

Reaction sequence 2:
Step 1: Acetyl-CoA <=> Acetyl phosphate. Acetyl-CoA + Orthophosphate <=> CoA + Acetyl phosphate (R00230, EC 2.3.1.8). Catalysed by phosphate acetyltransferase: pta (MS53_0653).
Step 2: Acetyl phosphate <=> Acetate. ATP + Acetate <=> ADP + Acetyl phosphate (R00315, EC 2.7.2.1). Catalysed by acetate kinase: ackA (MS53_0652).

Further reactions:
* Phosphoenolpyruvate => Pyruvate. ATP + Pyruvate <=> ADP + Phosphoenolpyruvate (R00200, EC 2.7.1.40). Catalysed by pyruvate kinase: pyk (MS53_0648).
* Phosphoenolpyruvate => Pyruvate. Nucleoside triphosphate + Pyruvate <=> NDP + Phosphoenolpyruvate (R02320, EC 2.7.1.40). Catalysed by pyruvate kinase: pyk.
* (S)-Lactate <=> Pyruvate. (S)-Lactate + NAD+ <=> Pyruvate + NADH + H+ (R00703, EC 1.1.1.27). Catalysed by L-lactate dehydrogenase: ldh (MS53_0461).
* Acetaldehyde <=> Acetate. Acetaldehyde + NAD+ + H2O <=> Acetate + NADH + H+ (R00710, EC 1.2.1.3). Catalysed by aldehyde dehydrogenase (NAD+): aldA (MS53_0078).

The pathway described above: Pyruvate metabolism - Mycoplasmopsis synoviae 53
KEGG pathway msy00620
Class: Metabolism > Carbohydrate metabolism

Modules complete in this genome:
* Phosphate acetyltransferase-acetate kinase pathway, acetyl-CoA => acetate (M00579)
* Pyruvate oxidation, pyruvate => acetyl-CoA (M00307)
